One subsystem of EMBL GEMs Desulfotomaculum thermocisternum DSM 10259, a genome-scale metabolic model of Desulfotomaculum thermocisternum DSM 10259: 3 reactions and 6 genes.
The model file names no subsystems; reactions are grouped by the subsystem or pathway that their identifiers have in BiGG, VMH, KEGG or MetaCyc, so a group may be only a fragment of its pathway.

1. 1,3-propanediol dehydrogenase, EC 1.1.1.202
   H+ + NADH + 3-Hydroxypropanal ⇌ NAD+ + 1,3-Propanediol  (cytosol)
   Genes: WP_027356622.1 or WP_027357624.1 or WP_034634740.1

2. Isobutyryl-CoA mutase, EC 5.4.99.13
   Butanoyl-CoA ⇌ Isobutyryl-CoA  (cytosol)
   Genes: WP_027356450.1 and WP_027357519.1

3. Pyruvate,phosphate dikinase., EC 2.7.9.1
   ATP + Phosphate + Pyruvate → AMP + H+ + Phosphoenolpyruvate + Diphosphate  (cytosol)
   Genes: WP_027355527.1

Subsystem: Central Metabolism